A KEGG organism pathway
Organism: Acinetobacter defluvii (Prokaryotes > Bacteria > other Gammaproteobacteria > Acinetobacter)
Derived from the reference map by orthology, which does not show that the pathway is active here.

## Reactions
- D-Glucose 1-phosphate <=> D-Glucose 6-phosphate (R08639, EC 5.4.2.2). Catalysed by phosphomannomutase / phosphoglucomutase: DJ533_15225.
- 1D-myo-Inositol 3-phosphate => myo-Inositol. 1D-myo-Inositol 3-phosphate + H2O <=> myo-Inositol + Orthophosphate (R01187, EC 3.1.3.25). Catalysed by myo-inositol-1(or 4)-monophosphatase: DJ533_04780.

This pathway is Streptomycin biosynthesis - Acinetobacter defluvii.
KEGG pathway adv00521
Class: Metabolism > Biosynthesis of other secondary metabolites

Streptomycin is an aminocyclitol-aminoglycoside antibiotic produced by Streptomyces griseus. Streptomycin consists of aminocyclitol (streptidine), 6-deoxyhexose (streptose), and N-methyl-L-glucosamine moieties, which are formed by independent biosynthetic pathways. All of the moieties are derived from D-glucose. The streptidine moiety is synthesized via myo-inositol, which is then oxidized at C-1 and transaminated to give scyllo-inosamine. After phosphorylation, the compound is transamidinated by arginine. The same procedure is repeated at the C-3 position. The streptose moiety is made from D-glucose via a dTDP-glucose pathway. The exact biosynthetic route for the N-methyl-L-glucosamine moiety is unknown, though the biosynthetic gene cluster have been proposed.
